Organism: Triticum urartu
Source: WheataCyc enzyme list, placed on PMN pathways by enzyme name (computationally predicted pathway/genome database)

Reaction steps:
1. ternatin C5 + 1-O-coumaroyl-β-D-glucose => ternatin C3 + D-glucopyranose (EC 2.3.1.-)
   enzyme: delphinidin 3-(6\"-malonyl)glucoside-3',5'-diglucoside 6\"'-p-coumaroyltransferase, encoded by TuG1812G0200004628.01, TuG1812G0200004631.01, TuG1812G0500002879.01, TuG1812G0300003695.01, TuG1812G0500005222.01, TuG1812G0400000565.01

Genes (6): TuG1812G0200004628.01, TuG1812G0200004631.01, TuG1812G0500002879.01, TuG1812G0300003695.01, TuG1812G0500005222.01, TuG1812G0400000565.01

Pathway name: ternatin C3 biosynthesis

Identifier: PWY-7280
Pathway class: Anthocyanin Biosynthesis
Linked pathways: ternatin C5 -> ternatin C5 biosynthesis
Expected taxonomic range: Magnoliopsida
Expected taxonomic range: Magnoliopsida
References: PMID 12482461, 14568080, 8991946, 9834153, 20054474

Summary (from the reference record of this pathway):
Ternatins are a group of 15 polyacetylated delphinidin glucosides that confer blue color to the petals of butterfly pea (Clitoria ternatea). The general structure of ternatins consists of malonylated delphinidin 3,3',5'-triglucosides having 3',5'-side chains with alternating D-glucose and p-coumaric acid units of varying lengths [PMID 8991946] [PMID 12482461]. Ternatins are categorized into three major groups, the A, B and D series that are characterized by either two D-glucose attached to the 3' and 5' position of the B-ring (A-series), a D-glucose and an acylated (p-coumaric acid) glucose chain (B-series) or two acylated glucose units (D-series) affixed to this position [PMID 9834153]. The variation of flower color depends on the chemical composition of the involved anthocyanins [PMID 20054474]. The blue flower color of butterfly-pea changes to other hues, such as mauve and white because of the lack of ternatins that contain acylated glucose units and an overall decreased content of anthocyanins [PMID 14568080]. The simplest ternatin is ternatin C5 (see ternatin C5 biosynthesis), which is the starting point for the formation of more complex ternatins, such as ternatin C3 (this pathway) and the most complex ternatin A1 and its intermediates. Ternatin C3 is an intermediate towards the formation of ternatin A1 which is formed through a series of acylation and glucosylation steps, however, the actual sequence and corresponding enzymes of this pathway remain to be characterized. The enzyme catalyzing the acylation of ternatin C5 to form ternatin C3 has been purified and cloned from petals of Clitoria ternatea and shown to belong to the class of serine carboxypeptide like acyltransferases utilizing 1-O-(4-coumaroyl)-β-D-glucose as acyl donor.
